L-kynurenine degradation in Helopsaltes ochotensis

Class: Amino-acid degradation. Proteins placed by automatic annotation (unreviewed entries).

Sub-pathway: kynurenate from L-kynurenine
Step 1 of 2: kynurenine--oxoglutarate transaminase (EC 2.6.1.7); cysteine-S-conjugate beta-lyase (EC 4.4.1.13); kynurenine--glyoxylate transaminase (EC 2.6.1.63). Genes: Kyat3 (LOCOCH_R13716, A0A7L1RBH4)
  L-kynurenine + 2-oxoglutarate = kynurenate + L-glutamate + H2O [RHEA:65560]
  an S-substituted L-cysteine + H2O = a thiol + pyruvate + NH4(+) [RHEA:18121]
  L-kynurenine + glyoxylate = kynurenate + glycine + H2O [RHEA:65896]
  3-hydroxy-L-kynurenine + glyoxylate = xanthurenate + glycine + H2O [RHEA:65900]
